Organism: Pedobacter psychrodurus. Proteins placed by automatic annotation (unreviewed entries).

Sub-pathway: 2-hydroxy-3-oxobutyl phosphate from D-ribulose 5-phosphate
Step 1 of 1: 3,4-dihydroxy-2-butanone-4-phosphate synthase (EC 4.1.99.12); GTP cyclohydrolase II (EC 3.5.4.25). Genes: ribBA (EZ456_23720, A0A4R0PG32)
  D-ribulose 5-phosphate = (2S)-2-hydroxy-3-oxobutyl phosphate + formate + H(+) [RHEA:18457]
  GTP + 4 H2O = 2,5-diamino-6-hydroxy-4-(5-phosphoribosylamino)-pyrimidine + formate + 2 phosphate + 3 H(+) [RHEA:23704]

Sub-pathway: 5-amino-6-(D-ribitylamino)uracil from GTP
Step 2 of 4: diaminohydroxyphosphoribosylaminopyrimidine deaminase (EC 3.5.4.26); 5-amino-6-(5-phosphoribosylamino)uracil reductase (EC 1.1.1.193). Genes: ribD (EZ456_11490, A0A4R0PWM2)
  2,5-diamino-6-hydroxy-4-(5-phosphoribosylamino)-pyrimidine + H2O + H(+) = 5-amino-6-(5-phospho-D-ribosylamino)uracil + NH4(+) [RHEA:21868]
  5-amino-6-(5-phospho-D-ribitylamino)uracil + NADP(+) = 5-amino-6-(5-phospho-D-ribosylamino)uracil + NADPH + H(+) [RHEA:17845]

Sub-pathway: riboflavin from 2-hydroxy-3-oxobutyl phosphate and 5-amino-6-(D-ribitylamino)uracil
Step 1 of 2: 6,7-dimethyl-8-ribityllumazine synthase (EC 2.5.1.78). Genes: ribH (EZ456_18025, A0A4R0PT14)
  (2S)-2-hydroxy-3-oxobutyl phosphate + 5-amino-6-(D-ribitylamino)uracil = 6,7-dimethyl-8-(1-D-ribityl)lumazine + phosphate + 2 H2O + H(+) [RHEA:26152]

Pathway: riboflavin biosynthesis (cofactor biosynthesis) in Pedobacter psychrodurus.
